let-7 inhibition of ES cell reprogramming
Organism: Canis familiaris. WikiPathways WP3299.
This pathway was inferred from Homo sapiens pathway WP3299.gpml (WP3299_r88676) with a 81.0% conversion rate.
Classified as: regulatory pathway

Four transcription factors (OCT4, KLF4, SOX2, and c-MYC) reprogram adult cells into stem cells. MicroRNA let-7 is a barrier to reprogramming that inhibits LIN-41, a strong reprogramming factor that is expressed in pluripotent embryonic stem cells. LIN-41 inhibits the transcription factor EGR1, which promotes cell differentiation and is another barrier to reprogramming. (Description from Worringer et al)

Steps of the pathway (the order is not curated; it follows the arrows of the diagram):
1. let-7 miRNAs (MIRLET7A1, MIRLET7A2 (MIRLET7A-2), MIRLET7A3, MIRLET7C, MIRLET7D, MIRLET7E, MIRLET7F1, MIRLET7F2, MIRLET7G, MIRLET7I) inhibits TRIM71 (dashed line)
2. TRIM71 leads to Pluripotency
3. TRIM71 inhibits EGR1
4. EGR1 leads to Differentiation
5. (MYC, SOX2, KLF4, OCT4 (LOC481709)) leads to TRIM71

Gene products (14): MYC, TRIM71, EGR1, MIRLET7A1, SOX2, KLF4, LOC481709, MIRLET7A-2, MIRLET7C, MIRLET7D, MIRLET7E, MIRLET7F1, MIRLET7F2, MIRLET7G

References:
- Worringer KA et al. (2014) The let-7/LIN-41 pathway regulates reprogramming to human induced pluripotent stem cells by controlling expression of prodifferentiation genes. Cell Stem Cell. PMID 24239284